Organism: Miscanthus sinensis
Source: MsinensisCyc enzyme list, placed on PMN pathways by enzyme name (computationally predicted pathway/genome database)

Reaction steps:
1. GTP + H2O => H+ + formate + 7,8-dihydroneopterin 3'-triphosphate (EC 3.5.4.16)
   enzyme: GTP cyclohydrolase I, encoded by Misin12G261800, Misin11G260700
2. 7,8-dihydroneopterin 3'-triphosphate + H2O => H+ + 7,8-dihydroneopterin 3'-phosphate + diphosphate (EC 3.6.1.67)
   no enzyme is linked to this step in the database
3. 7,8-dihydroneopterin 3'-phosphate + H2O => D-erythro-7,8-dihydroneopterin + phosphate (EC 3.6.1)
   no enzyme is linked to this step in the database
4. D-erythro-7,8-dihydroneopterin => glycolaldehyde + 6-(hydroxymethyl)-7,8-dihydropterin (EC 4.1.2.25)
   enzyme: dihydroneopterin aldolase, encoded by Misin04G278800, Misin13G151200, Misin03G250700, Misin07G267700
5. 6-(hydroxymethyl)-7,8-dihydropterin + ATP => H+ + (7,8-dihydropterin-6-yl)methyl diphosphate + AMP (EC 2.7.6.3)
   enzyme: 2-amino-4-hydroxy-6-hydroxymethyldihydropteridine diphosphokinase, encoded by Misin06G126800, Misin05G138500, Misin04G357600

Genes (9): Misin12G261800, Misin11G260700, Misin04G278800, Misin13G151200, Misin03G250700, Misin07G267700, Misin06G126800, Misin05G138500, Misin04G357600

Pathway name: 6-hydroxymethyl-dihydropterin diphosphate biosynthesis I

Identifier: PWY-6147
Pathway class: 6-Hydroxymethyl-Dihydropterin Diphosphate Biosynthesis
Evidence in the reference record: experimental

Summary (from the reference record of this pathway):
6-hydroxymethyl-dihydropterin diphosphate is the pterin precursor for the biosynthesis of several important cofactors, including tetrahydrofolate, methanopterin and sarcinapterin. This pterin is synthesized from GTP in a pathway that starts with GTP cyclohydrolase I, which converts GTP into 7,8-dihydroneopterin triphosphate. The triphosphate motif is removed by process that is still not completely understood, and the resulting 7,8-dihydro-D-neopterin is converted to 6-hydroxymethyl-7,8-dihydropterin by dihydroneopterin aldolase (FolB). In plants the pterin moiety is formed from GTP in the cytosol.
